One subsystem of Gemmobacter-aquarius (paromita98/RECONSTRUCTION-OF-GENOME-SCALE-METABOLIC-MODEL), a genome-scale metabolic model of Paragemmobacter aquarius: 4 reactions and 1 gene.

reaction | equation | compartment | EC | gene rule | PMID
ATP:sulfate adenylyltransferase | ATP + Sulfate ⇌ PPi + APS | cytosol | 2.7.7.4 | NZ_CP028918_1_3288138_3289211 | -
ATP:adenylylsulfate 3'-phosphotransferase | ATP + APS → H+ + ADP + 3-phosphoadenylylsulfate | cytosol | 2.7.1.25 | - | -
ATP:selenate adenylyltransferase | ATP + Selenate → PPi + H+ + Adenylylselenate | cytosol | 2.7.7.4 | NZ_CP028918_1_3288138_3289211 | -
ATP:adenylylsulfate 3'-phosphotransferase | ATP + Adenylylselenate → H+ + ADP + 3'-Phosphoadenylylselenate | cytosol | 2.7.1.25 | - | -

Subsystem: sulfate activation for sulfonation